A KEGG organism pathway
Organism: Cystobacter fuscus (Prokaryotes > Bacteria > Myxococcota > Cystobacter)
Genes are placed on KEGG's reference pathway by orthology. The organism may not use every step.

## Reaction sequence 1
1) Palmitoyl-CoA => trans-Hexadec-2-enoyl-CoA. Palmitoyl-CoA + FAD <=> trans-Hexadec-2-enoyl-CoA + FADH2 (R01279, EC 1.3.3.6, 1.3.8.7). Catalysed by acyl-CoA oxidase: CYFUS_007913; acyl-CoA dehydrogenase: CYFUS_001402, CYFUS_004490, CYFUS_008247.
2) trans-Hexadec-2-enoyl-CoA <=> (S)-3-Hydroxyhexadecanoyl-CoA. (S)-3-Hydroxyhexadecanoyl-CoA <=> trans-Hexadec-2-enoyl-CoA + H2O (R04738, EC 4.2.1.17). Catalysed by 3-hydroxyacyl-CoA dehydrogenase / enoyl-CoA hydratase / 3-hydroxybutyryl-CoA epimerase: CYFUS_007160.
3) (S)-3-Hydroxyhexadecanoyl-CoA <=> 3-Oxopalmitoyl-CoA. (S)-3-Hydroxyhexadecanoyl-CoA + NAD+ <=> 3-Oxopalmitoyl-CoA + NADH + H+ (R04737, EC 1.1.1.35). Catalysed by 3-hydroxyacyl-CoA dehydrogenase / enoyl-CoA hydratase / 3-hydroxybutyryl-CoA epimerase: CYFUS_007160; 3-hydroxyacyl-CoA dehydrogenase: CYFUS_006964.
4) 3-Oxopalmitoyl-CoA <=> Tetradecanoyl-CoA + Acetyl-CoA. Tetradecanoyl-CoA + Acetyl-CoA <=> CoA + 3-Oxopalmitoyl-CoA (R03991, EC 2.3.1.16). Catalysed by acetyl-CoA acyltransferase: CYFUS_006963, CYFUS_007161.
5) Tetradecanoyl-CoA => trans-Tetradec-2-enoyl-CoA. Tetradecanoyl-CoA + FAD <=> trans-Tetradec-2-enoyl-CoA + FADH2 (R03990, EC 1.3.3.6, 1.3.8.7). Catalysed by acyl-CoA oxidase: CYFUS_007913; acyl-CoA dehydrogenase: CYFUS_001402, CYFUS_004490, CYFUS_008247.
6) trans-Tetradec-2-enoyl-CoA <=> (S)-3-Hydroxytetradecanoyl-CoA. (S)-3-Hydroxytetradecanoyl-CoA <=> trans-Tetradec-2-enoyl-CoA + H2O (R04740, EC 4.2.1.17). Catalysed by 3-hydroxyacyl-CoA dehydrogenase / enoyl-CoA hydratase / 3-hydroxybutyryl-CoA epimerase: CYFUS_007160.
7) (S)-3-Hydroxytetradecanoyl-CoA <=> 3-Oxotetradecanoyl-CoA. (S)-3-Hydroxytetradecanoyl-CoA + NAD+ <=> 3-Oxotetradecanoyl-CoA + NADH (R04739, EC 1.1.1.35). Catalysed by 3-hydroxyacyl-CoA dehydrogenase / enoyl-CoA hydratase / 3-hydroxybutyryl-CoA epimerase: CYFUS_007160; 3-hydroxyacyl-CoA dehydrogenase: CYFUS_006964.
8) 3-Oxotetradecanoyl-CoA <=> Lauroyl-CoA + Acetyl-CoA. Lauroyl-CoA + Acetyl-CoA <=> CoA + 3-Oxotetradecanoyl-CoA (R03858, EC 2.3.1.16). Catalysed by acetyl-CoA acyltransferase: CYFUS_006963, CYFUS_007161.
9) Lauroyl-CoA => 2-trans-Dodecenoyl-CoA. Lauroyl-CoA + FAD <=> 2-trans-Dodecenoyl-CoA + FADH2 (R03857, EC 1.3.3.6, 1.3.8.7). Catalysed by acyl-CoA oxidase: CYFUS_007913; acyl-CoA dehydrogenase: CYFUS_001402, CYFUS_004490, CYFUS_008247.
10) 2-trans-Dodecenoyl-CoA <=> (S)-3-Hydroxydodecanoyl-CoA. (S)-3-Hydroxydodecanoyl-CoA <=> 2-trans-Dodecenoyl-CoA + H2O (R04170, EC 4.2.1.17). Catalysed by 3-hydroxyacyl-CoA dehydrogenase / enoyl-CoA hydratase / 3-hydroxybutyryl-CoA epimerase: CYFUS_007160.
11) (S)-3-Hydroxydodecanoyl-CoA <=> 3-Oxododecanoyl-CoA. (S)-3-Hydroxydodecanoyl-CoA + NAD+ <=> 3-Oxododecanoyl-CoA + NADH + H+ (R04741, EC 1.1.1.35). Catalysed by 3-hydroxyacyl-CoA dehydrogenase / enoyl-CoA hydratase / 3-hydroxybutyryl-CoA epimerase: CYFUS_007160; 3-hydroxyacyl-CoA dehydrogenase: CYFUS_006964.
12) 3-Oxododecanoyl-CoA <=> Decanoyl-CoA + Acetyl-CoA. Decanoyl-CoA + Acetyl-CoA <=> CoA + 3-Oxododecanoyl-CoA (R04742, EC 2.3.1.16). Catalysed by acetyl-CoA acyltransferase: CYFUS_006963, CYFUS_007161.
13) Decanoyl-CoA => trans-Dec-2-enoyl-CoA. Decanoyl-CoA + FAD <=> trans-Dec-2-enoyl-CoA + FADH2 (R04754, EC 1.3.3.6, 1.3.8.7). Catalysed by acyl-CoA oxidase: CYFUS_007913; acyl-CoA dehydrogenase: CYFUS_001402, CYFUS_004490, CYFUS_008247.
14) trans-Dec-2-enoyl-CoA <=> (S)-Hydroxydecanoyl-CoA. (S)-Hydroxydecanoyl-CoA <=> trans-Dec-2-enoyl-CoA + H2O (R04744, EC 4.2.1.17). Catalysed by 3-hydroxyacyl-CoA dehydrogenase / enoyl-CoA hydratase / 3-hydroxybutyryl-CoA epimerase: CYFUS_007160.
15) (S)-Hydroxydecanoyl-CoA <=> 3-Oxodecanoyl-CoA. (S)-Hydroxydecanoyl-CoA + NAD+ <=> 3-Oxodecanoyl-CoA + NADH + H+ (R04743, EC 1.1.1.35). Catalysed by 3-hydroxyacyl-CoA dehydrogenase: CYFUS_006964.
16) 3-Oxodecanoyl-CoA <=> Octanoyl-CoA + Acetyl-CoA. Octanoyl-CoA + Acetyl-CoA <=> CoA + 3-Oxodecanoyl-CoA (R03778, EC 2.3.1.16). Catalysed by acetyl-CoA acyltransferase: CYFUS_006963, CYFUS_007161.
17) Octanoyl-CoA => trans-Oct-2-enoyl-CoA. Octanoyl-CoA + FAD <=> trans-Oct-2-enoyl-CoA + FADH2 (R03777, EC 1.3.3.6, 1.3.8.7). Catalysed by acyl-CoA oxidase: CYFUS_007913; acyl-CoA dehydrogenase: CYFUS_001402, CYFUS_004490, CYFUS_008247.
18) trans-Oct-2-enoyl-CoA <=> (S)-3-Hydroxyoctanoyl-CoA. (S)-3-Hydroxyoctanoyl-CoA <=> trans-Oct-2-enoyl-CoA + H2O (R04746, EC 4.2.1.17). Catalysed by 3-hydroxyacyl-CoA dehydrogenase / enoyl-CoA hydratase / 3-hydroxybutyryl-CoA epimerase: CYFUS_007160.
19) (S)-3-Hydroxyoctanoyl-CoA <=> 3-Oxooctanoyl-CoA. (S)-3-Hydroxyoctanoyl-CoA + NAD+ <=> 3-Oxooctanoyl-CoA + NADH + H+ (R04745, EC 1.1.1.35). Catalysed by 3-hydroxyacyl-CoA dehydrogenase / enoyl-CoA hydratase / 3-hydroxybutyryl-CoA epimerase: CYFUS_007160; 3-hydroxyacyl-CoA dehydrogenase: CYFUS_006964.
20) 3-Oxooctanoyl-CoA <=> Hexanoyl-CoA + Acetyl-CoA. Hexanoyl-CoA + Acetyl-CoA <=> CoA + 3-Oxooctanoyl-CoA (R04747, EC 2.3.1.16). Catalysed by acetyl-CoA acyltransferase: CYFUS_006963, CYFUS_007161.
21) Hexanoyl-CoA => trans-Hex-2-enoyl-CoA. Hexanoyl-CoA + FAD <=> trans-Hex-2-enoyl-CoA + FADH2 (R04751, EC 1.3.3.6, 1.3.8.1, 1.3.8.7). Catalysed by acyl-CoA oxidase: CYFUS_007913; butyryl-CoA dehydrogenase: CYFUS_005050; acyl-CoA dehydrogenase: CYFUS_001402, CYFUS_004490, CYFUS_008247.
22) trans-Hex-2-enoyl-CoA <=> (S)-Hydroxyhexanoyl-CoA. (S)-Hydroxyhexanoyl-CoA <=> trans-Hex-2-enoyl-CoA + H2O (R04749, EC 4.2.1.17). Catalysed by 3-hydroxyacyl-CoA dehydrogenase / enoyl-CoA hydratase / 3-hydroxybutyryl-CoA epimerase: CYFUS_007160.
23) (S)-Hydroxyhexanoyl-CoA <=> 3-Oxohexanoyl-CoA. (S)-Hydroxyhexanoyl-CoA + NAD+ <=> 3-Oxohexanoyl-CoA + NADH + H+ (R04748, EC 1.1.1.35). Catalysed by 3-hydroxyacyl-CoA dehydrogenase / enoyl-CoA hydratase / 3-hydroxybutyryl-CoA epimerase: CYFUS_007160; 3-hydroxyacyl-CoA dehydrogenase: CYFUS_006964.
24) 3-Oxohexanoyl-CoA <=> Butanoyl-CoA + Acetyl-CoA. Acetyl-CoA + Butanoyl-CoA <=> CoA + 3-Oxohexanoyl-CoA (R01177, EC 2.3.1.16, 2.3.1.9). Catalysed by acetyl-CoA C-acetyltransferase: CYFUS_005057, CYFUS_009317; acetyl-CoA acyltransferase: CYFUS_006963, CYFUS_007161.
25) Butanoyl-CoA => Crotonoyl-CoA. Butanoyl-CoA + FAD <=> FADH2 + Crotonoyl-CoA (R01175, EC 1.3.3.6, 1.3.8.1, 1.3.8.7). Catalysed by acyl-CoA oxidase: CYFUS_007913; butyryl-CoA dehydrogenase: CYFUS_005050; acyl-CoA dehydrogenase: CYFUS_001402, CYFUS_004490, CYFUS_008247.
26) Crotonoyl-CoA <=> (S)-3-Hydroxybutanoyl-CoA. (S)-3-Hydroxybutanoyl-CoA <=> Crotonoyl-CoA + H2O (R03026, EC 4.2.1.17). Catalysed by 3-hydroxyacyl-CoA dehydrogenase / enoyl-CoA hydratase / 3-hydroxybutyryl-CoA epimerase: CYFUS_007160.
27) (S)-3-Hydroxybutanoyl-CoA <=> Acetoacetyl-CoA. (S)-3-Hydroxybutanoyl-CoA + NAD+ <=> Acetoacetyl-CoA + NADH + H+ (R01975, EC 1.1.1.35). Catalysed by 3-hydroxyacyl-CoA dehydrogenase / enoyl-CoA hydratase / 3-hydroxybutyryl-CoA epimerase: CYFUS_007160; 3-hydroxyacyl-CoA dehydrogenase: CYFUS_006964.
28) Acetoacetyl-CoA <=> Acetyl-CoA. 2 Acetyl-CoA <=> CoA + Acetoacetyl-CoA (R00238, EC 2.3.1.16, 2.3.1.9). Catalysed by acetyl-CoA C-acetyltransferase: CYFUS_005057, CYFUS_009317; acetyl-CoA acyltransferase: CYFUS_006963, CYFUS_007161.

## Further reactions
  Hexadecanoic acid <=> Palmitoyl-CoA. ATP + Hexadecanoic acid + CoA <=> AMP + Palmitoyl-CoA + Diphosphate (R01280, EC 6.2.1.3). Catalysed by long-chain-fatty-acid---CoA ligase: CYFUS_000191, CYFUS_001557, CYFUS_002221, CYFUS_002381, CYFUS_003381, CYFUS_004967, CYFUS_006356, CYFUS_007908, CYFUS_008840, CYFUS_009460.
  (S)-3-Hydroxybutanoyl-CoA <=> (R)-3-Hydroxybutanoyl-CoA (R03276, EC 5.1.2.3). Catalysed by 3-hydroxyacyl-CoA dehydrogenase / enoyl-CoA hydratase / 3-hydroxybutyryl-CoA epimerase: CYFUS_007160.
  Primary alcohol <=> Aldehyde. Primary alcohol + NAD+ <=> Aldehyde + NADH + H+ (R00623, EC 1.1.1.1). Catalysed by S-(hydroxymethyl)glutathione dehydrogenase / alcohol dehydrogenase: CYFUS_001207; alcohol dehydrogenase, propanol-preferring: CYFUS_005941, CYFUS_007213.
  Aldehyde <=> Fatty acid. Aldehyde + NAD+ + H2O <=> Fatty acid + NADH + H+ (R00631, EC 1.2.1.3). Catalysed by aldehyde dehydrogenase (NAD+): CYFUS_000874, CYFUS_003329.
  Fatty acid => alpha-Hydroxy fatty acid. [Reduced NADPH---hemoprotein reductase] + Fatty acid + Oxygen <=> alpha-Hydroxy fatty acid + [Oxidized NADPH---hemoprotein reductase] + H2O (R04121, EC 1.14.14.1). Catalysed by cytochrome P450 / NADPH-cytochrome P450 reductase: CYFUS_003436, CYFUS_004514, CYFUS_009336.
  Oxidized rubredoxin => Reduced rubredoxin. 2 Reduced rubredoxin + NAD+ + H+ <=> 2 Oxidized rubredoxin + NADH (R02000, EC 1.18.1.3). Catalysed by 3-phenylpropionate/trans-cinnamate dioxygenase ferredoxin reductase component: CYFUS_003345, CYFUS_005373.

This pathway is Fatty acid degradation - Cystobacter fuscus.
KEGG pathway cfus00071
Class: Metabolism > Lipid metabolism

## Modules complete in this genome
  beta-Oxidation, acyl-CoA synthesis (M00086)
  beta-Oxidation (M00087)
